# Lysine degradation - Pantoea dispersa
KEGG pathway pdip00310
Organism: Pantoea dispersa (Prokaryotes > Bacteria > Enterobacteria > Pantoea)
Genes are placed on KEGG's reference pathway by orthology. The organism may not use every step.
Only part of this genome's gene assignments is listed here.
Class: Metabolism > Amino acid metabolism

Reactions
Crotonoyl-CoA => (S)-3-Hydroxybutanoyl-CoA. (S)-3-Hydroxybutanoyl-CoA <=> Crotonoyl-CoA + H2O (R03026, EC 4.2.1.17). Catalysed by 3-hydroxyacyl-CoA dehydrogenase / enoyl-CoA hydratase / 3-hydroxybutyryl-CoA epimerase: fadJ (KFZ74_06535); 3-hydroxyacyl-CoA dehydrogenase / enoyl-CoA hydratase / 3-hydroxybutyryl-CoA epimerase / enoyl-CoA isomerase: fadB (KFZ74_18605).
(S)-3-Hydroxybutanoyl-CoA <=> Acetoacetyl-CoA. (S)-3-Hydroxybutanoyl-CoA + NAD+ <=> Acetoacetyl-CoA + NADH + H+ (R01975, EC 1.1.1.35). Catalysed by 3-hydroxyacyl-CoA dehydrogenase / enoyl-CoA hydratase / 3-hydroxybutyryl-CoA epimerase: fadJ; 3-hydroxyacyl-CoA dehydrogenase / enoyl-CoA hydratase / 3-hydroxybutyryl-CoA epimerase / enoyl-CoA isomerase: fadB.
L-Lysine <=> D-Lysine (R00460, EC 5.1.1.10). Catalysed by amino-acid racemase: KFZ74_20420.
2-Oxoadipate => (R)-2-Hydroxyglutarate. 2-Oxoadipate + Oxygen <=> (R)-2-Hydroxyglutarate + CO2 (R13011, EC 1.13.11.93). Catalysed by 2-oxoadipate dioxygenase/decarboxylase: KFZ74_10835.
[Dihydrolipoyllysine-residue succinyltransferase] S-glutaryldihydrolipoyllysine => Glutaryl-CoA. Glutaryl-CoA + Enzyme N6-(dihydrolipoyl)lysine <=> CoA + [Dihydrolipoyllysine-residue succinyltransferase] S-glutaryldihydrolipoyllysine (R02571, EC 2.3.1.61). Catalysed by 2-oxoglutarate dehydrogenase E2 component (dihydrolipoamide succinyltransferase): odhB (KFZ74_14155).
Enzyme N6-(dihydrolipoyl)lysine => Enzyme N6-(lipoyl)lysine. Enzyme N6-(dihydrolipoyl)lysine + NAD+ <=> Enzyme N6-(lipoyl)lysine + NADH + H+ (R07618, EC 1.8.1.4). Catalysed by dihydrolipoyl dehydrogenase: lpdA (KFZ74_16425).
L-Lysine => Cadaverine. L-Lysine <=> Cadaverine + CO2 (R00462, EC 4.1.1.18). Catalysed by lysine decarboxylase: KFZ74_16105.
